Organism: Bermanella marisrubri. Proteins placed by automatic annotation (unreviewed entries).

Other members. Genes: RED65_06182 (Q1N0F1)

Pathway: nitrate reduction (assimilation) (nitrogen metabolism) in Bermanella marisrubri.
